Organism: Medicago truncatula
Source: MtruncatulaCyc table of 20230103 (computationally predicted pathway/genome database)

Steps:
1. butan-1-ol + acetyl-CoA => butyl acetate + coenzyme A (EC 2.3.1.84)
   enzyme: butanol acetyltransferase, encoded by MtrunA17_Chr1g0161911, MtrunA17_Chr1g0169481, MtrunA17_Chr3g0113821, MtrunA17_Chr3g0141851
   enzyme: alcohol O-acetyltransferase, encoded by MtrunA17_Chr8g0361781, MtrunA17_Chr8g0361771, MtrunA17_Chr7g0273671, MtrunA17_Chr5g0442721, MtrunA17_Chr5g0442701, MtrunA17_Chr5g0442691, MtrunA17_Chr5g0408911, MtrunA17_Chr3g0095731, MtrunA17_Chr3g0095721, MtrunA17_Chr1g0199561
2. benzyl alcohol + benzoyl-CoA => benzyl benzoate + coenzyme A (EC 2.3.1.196)
   enzyme: benzoyl-CoA:benzyl alcohol benzoyltransferase, encoded by MtrunA17_Chr1g0165661, MtrunA17_Chr1g0165671, MtrunA17_Chr1g0165681, MtrunA17_Chr1g0165711, MtrunA17_Chr1g0165721, MtrunA17_Chr1g0165731, MtrunA17_Chr1g0165741, MtrunA17_Chr1g0191081, MtrunA17_Chr3g0098961, MtrunA17_Chr5g0433641, MtrunA17_Chr6g0471371, MtrunA17_Chr6g0471381, MtrunA17_Chr6g0471891, MtrunA17_Chr6g0471981, MtrunA17_Chr7g0273691, MtrunA17_Chr7g0273701, MtrunA17_Chr7g0273721, MtrunA17_Chr7g0273731, MtrunA17_Chr7g0273741, MtrunA17_Chr7g0273761, MtrunA17_Chr7g0273781, MtrunA17_Chr7g0273791, MtrunA17_Chr8g0353421
3. benzoyl-CoA + butan-1-ol => butyl benzoate + coenzyme A (EC 2.3.1.84)
   enzyme: benzoyl-CoA:butanol benzoyltransferase, encoded by MtrunA17_Chr8g0353891
4. propanoyl-CoA + butan-1-ol => butyl propanoate + coenzyme A (EC 2.3.1.84)
   enzyme: propanoyl-CoA:butanol O-propanoyltransferase, encoded by MtrunA17_Chr1g0161911, MtrunA17_Chr1g0169481, MtrunA17_Chr3g0113821, MtrunA17_Chr3g0141851
5. acetyl-CoA + propan-1-ol => propyl acetate + coenzyme A (EC 2.3.1.84)
   enzyme: acetyl-CoA:propanol O-acetyltransferase, encoded by MtrunA17_Chr1g0161911, MtrunA17_Chr1g0169481, MtrunA17_Chr3g0113821, MtrunA17_Chr3g0141851
   enzyme: alcohol O-acetyltransferase, encoded by MtrunA17_Chr8g0361781, MtrunA17_Chr8g0361771, MtrunA17_Chr7g0273671, MtrunA17_Chr5g0442721, MtrunA17_Chr5g0442701, MtrunA17_Chr5g0442691, MtrunA17_Chr5g0408911, MtrunA17_Chr3g0095731, MtrunA17_Chr3g0095721, MtrunA17_Chr1g0199561
6. propanoyl-CoA + ethanol => ethyl propanoate + coenzyme A (EC 2.3.1.84)
   enzyme: propanoyl-CoA:ethanol O-propanoyltransferase, encoded by MtrunA17_Chr1g0161911, MtrunA17_Chr1g0169481, MtrunA17_Chr3g0113821, MtrunA17_Chr3g0141851
7. benzoyl-CoA + propan-1-ol => propyl benzoate + coenzyme A (EC 2.3.1.84)
   no enzyme is linked to this step in the database

Genes (38): MtrunA17_Chr1g0161911, MtrunA17_Chr1g0169481, MtrunA17_Chr3g0113821, MtrunA17_Chr3g0141851, MtrunA17_Chr8g0361781, MtrunA17_Chr8g0361771, MtrunA17_Chr7g0273671, MtrunA17_Chr5g0442721, MtrunA17_Chr5g0442701, MtrunA17_Chr5g0442691, MtrunA17_Chr5g0408911, MtrunA17_Chr3g0095731, MtrunA17_Chr3g0095721, MtrunA17_Chr1g0199561, MtrunA17_Chr1g0165661, MtrunA17_Chr1g0165671, MtrunA17_Chr1g0165681, MtrunA17_Chr1g0165711, MtrunA17_Chr1g0165721, MtrunA17_Chr1g0165731, MtrunA17_Chr1g0165741, MtrunA17_Chr1g0191081, MtrunA17_Chr3g0098961, MtrunA17_Chr5g0433641, MtrunA17_Chr6g0471371, MtrunA17_Chr6g0471381, MtrunA17_Chr6g0471891, MtrunA17_Chr6g0471981, MtrunA17_Chr7g0273691, MtrunA17_Chr7g0273701, MtrunA17_Chr7g0273721, MtrunA17_Chr7g0273731, MtrunA17_Chr7g0273741, MtrunA17_Chr7g0273761, MtrunA17_Chr7g0273781, MtrunA17_Chr7g0273791, MtrunA17_Chr8g0353421, MtrunA17_Chr8g0353891

This is the pathway volatile esters biosynthesis (during fruit ripening)

Identifier: PWY-6801
Synonyms: ethylene-stimulated fruit ester biosynthesis
Pathway class: Metabolic Clusters; Phenylpropanoid Derivative Biosynthesis
Expected taxonomic range: Viridiplantae
Expected taxonomic range: Viridiplantae
References: PMID 21450321, 9177311, 20189207

Summary (from the reference record of this pathway):
The plant hormone ethylene plays an important role in the fruit ripening stages of climacteric fruits. It triggers the formation of complex sets of flavor and aroma volatiles at specific stages of fruit ripening [PMID 9177311]. In kiwi fruits, volatile esters are formed by the action of acyltransferases belonging to BAHD (benzyl alcohol-acetyl-, anthocyanin-O-hydroxy-cinnamoyl-, anthranilate-N-hydroxycinnamoyl/benzoyl-, deacetyl-vindoline) superfamily. The BAHD proteins use Coenzyme A (CoA)-thioesters as acyl donors, and one sub group of alcohol acyltransferases produce volatile esters that are associated with fruity aroma. The alcohol acylation of ripening specific acyltransferases was molecularly analyzed [PMID 21450321]. The fruit ester profiles of the kiwifruit cultivars reach peak levels at the soft end of their eating firmness stage [PMID 9177311]. Methylsulfanyl alkanoate and benzoate esters are part of the volatile profiles of kiwifruit [PMID 20189207]. ethanol is the major alcohol detected in kiwi cultivars and nearly 50% of volatile esters are ethyl esters. About this pathway The changes of volatile profiles in response to ethylene is well researched, and the above pathway documents the volatile ester formation during specific fruit ripening stages. The substrate preferences of the alcohol acyltransferase (AAT) was analyzed and found to be variable in the AAT transcripts of kiwifruit. AT16 possessed benzoyl-CoA:alcohol O-acyltransferase activity and AT9 has an acetyl-CoA:alcohol O-acyltransferase activity. Although ethanol is the main alcohol in ripe kiwifruit, AT16 and AT9 were more reactive with n-butanol as compared to ethanol [PMID 21450321].
